Organism: Salvia bowleyana
Source: MapMan bin assignment (PLAZA 5.0)

Genes assigned to this bin (1):
- SalBow6G4004

MapMan bin: Amino acid metabolism > biosynthesis > glutamate family > glutamate-derived amino acids > arginine > carbamoyl phosphate synthetase heterodimer > large subunit
Identifier: 4.1.1.1.2.1.1
Parent bin: Amino acid metabolism > biosynthesis > glutamate family > glutamate-derived amino acids > arginine > carbamoyl phosphate synthetase heterodimer
